MicroRNAs in cancer - Gracilinanus agilis (agile gracile opossum)
KEGG pathway gas05206
Organism: Gracilinanus agilis (agile gracile opossum) (Eukaryotes > Animals > Mammals > Didelphimorphia)
The steps and any description are KEGG's general ones. This genome's genes are matched to them by orthology.
Class: Human Diseases > Cancer: overview

[Genes]
WNT3 (123247288): proto-oncogene Wnt-3 [K00312]
WNT3A (123247916): protein Wnt-3a [K00312]
HMOX1 (123248691): heme oxygenase 1 [K00510; EC 1.14.14.18]
123256256: DNA (cytosine-5)-methyltransferase 1-like [K00558; EC 2.1.1.37]
123256269: DNA (cytosine-5)-methyltransferase 1-like [K00558; EC 2.1.1.37]
PIK3CD (123240288): phosphatidylinositol 4,5-bisphosphate 3-kinase catalytic subunit delta isoform [K00922; EC 2.7.1.153]
PIK3CB (123242322): phosphatidylinositol 4,5-bisphosphate 3-kinase catalytic subunit beta isoform isoform X1 [K00922; EC 2.7.1.153]
PIK3CA (123242831): phosphatidylinositol 4,5-bisphosphate 3-kinase catalytic subunit alpha isoform [K00922; EC 2.7.1.153]
PTEN (123233053): phosphatidylinositol 3,4,5-trisphosphate 3-phosphatase and dual-specificity protein phosphatase PTEN [K01110; EC 3.1.3.16, 3.1.3.48, 3.1.3.67]
PLCG1 (123237416): 1-phosphatidylinositol 4,5-bisphosphate phosphodiesterase gamma-1 isoform X1 [K01116; EC 3.1.4.11]
PLAU (123236414): urokinase-type plasminogen activator isoform X1 [K01348; EC 3.4.21.73]
MMP9 (123235271): matrix metalloproteinase-9 [K01403; EC 3.4.24.35]
GLS (123242152): glutaminase kidney isoform, mitochondrial isoform X1 [K01425; EC 3.5.1.2]
GLS2 (123250613): glutaminase liver isoform, mitochondrial isoform X1 [K01425; EC 3.5.1.2]
APC (123235937): adenomatous polyposis coli protein [K02085]
APC2 (123256777): adenomatous polyposis coli protein 2 [K02085]
CDK6 (123249650): cyclin-dependent kinase 6 [K02091; EC 2.7.11.22]
BCL2 (123238254): apoptosis regulator Bcl-2 [K02161]
123232391: caspase-3-like [K02187; EC 3.4.22.56]
CASP3 (123251682): caspase-3 [K02187; EC 3.4.22.56]
123251883: caspase-3-like [K02187; EC 3.4.22.56]
123252074: caspase-3-like [K02187; EC 3.4.22.56]
123255551: caspase-3-like [K02187; EC 3.4.22.56]
FZD3 (123233406): frizzled-3 [K02329]
123233407: frizzled 3 [K02329]
MCL1 (123244267): induced myeloid leukemia cell differentiation protein Mcl-1 isoform X1 [K02539]
NFKB1 (123252239): nuclear factor NF-kappa-B p105 subunit [K02580]
NOTCH1 (123235183): Notch 1 [K02599]
PIK3R1 (123236876): phosphatidylinositol 3-kinase regulatory subunit alpha isoform X1 [K02649]
123256513: phosphoinositide-3-kinase regulatory subunit alpha/beta/delta [K02649]
123256515: phosphoinositide-3-kinase regulatory subunit alpha/beta/delta [K02649]
PRKCA (123245333): protein kinase C alpha type isoform X1 [K02677; EC 2.7.11.13]
SOS2 (123233974): son of sevenless homolog 2 [K03099]
SOS1 (123236829): son of sevenless homolog 1 isoform X1 [K03099]
PDGFA (123234190): platelet-derived growth factor subunit A isoform X1 [K04359]
EGFR (123247456): epidermal growth factor receptor [K04361; EC 2.7.10.1]
PDGFRA (123252399): platelet-derived growth factor receptor alpha [K04363; EC 2.7.10.1]
GRB2 (123245523): growth factor receptor-bound protein 2 [K04364]
RAF1 (123239466): RAF proto-oncogene serine/threonine-protein kinase isoform X1 [K04366; EC 2.7.11.1]
MAP2K1 (123238040): dual specificity mitogen-activated protein kinase kinase 1 [K04368; EC 2.7.12.2]
MAP2K2 (123243007): dual specificity mitogen-activated protein kinase kinase 2 [K04369; EC 2.7.12.2]
MAPK3 (123230857): mitogen-activated protein kinase 3 [K04371; EC 2.7.11.24]
MAPK1 (123245714): mitogen-activated protein kinase 1 isoform X1 [K04371; EC 2.7.11.24]
MYC (123241543): myc proto-oncogene protein [K04377]
STMN1 (123243164): stathmin [K04381]
CRKL (123232459): crk-like protein [K04438]
CRK (123246812): adapter molecule crk [K04438]
RPS6KA5 (123237846): ribosomal protein S6 kinase alpha-5 isoform X1 [K04445; EC 2.7.11.1]
TP53 (123244534): cellular tumor antigen p53 [K04451]
MAPK7 (123235108): mitogen-activated protein kinase 7 [K04464; EC 2.7.11.24]
CREBBP (123231726): CREB-binding protein [K04498; EC 2.3.1.48]
EP300 (123250301): histone acetyltransferase p300 [K04498; EC 2.3.1.48]
123237869: transforming protein RhoA-like isoform X1 [K04513]
RHOA (123249464): transforming protein RhoA [K04513]
ROCK1 (123239370): rho-associated protein kinase 1 [K04514; EC 2.7.11.39]
123251954: rho-associated protein kinase 1-like [K04514; EC 2.7.11.39]
123252087: rho-associated protein kinase 1-like [K04514; EC 2.7.11.39]
BMPR2 (123242702): bone morphogenetic protein receptor type-2 [K04671; EC 2.7.11.30]
STAT3 (123246960): signal transducer and activator of transcription 3 isoform X1 [K04692]
SOCS1 (123231100): suppressor of cytokine signaling 1 [K04694]
PIM1 (123243983): serine/threonine-protein kinase pim-1 [K04702; EC 2.7.11.1]
ATM (123241475): serine-protein kinase ATM isoform X1 [K04728; EC 2.7.11.1]
ERBB2 (123245551): receptor tyrosine-protein kinase erbB-2 isoform X1 [K05083; EC 2.7.10.1]
123250360: LOW QUALITY PROTEIN: receptor tyrosine-protein kinase erbB-3-like [K05084; EC 2.7.10.1]
123255401: receptor tyrosine-protein kinase erbB-3-like [K05084; EC 2.7.10.1]
PDGFRB (123233823): platelet-derived growth factor receptor beta [K05089; EC 2.7.10.1]
FGFR3 (123252878): fibroblast growth factor receptor 3 [K05094; EC 2.7.10.1]
MET (123250354): hepatocyte growth factor receptor [K05099; EC 2.7.10.1]
VEGFA (123246427): vascular endothelial growth factor A [K05448]
EFNA5 (123236227): ephrin-A5 [K05462]
EFNA1 (123244853): ephrin-A1 [K05462]
123245170: ephrin-A1-like [K05462]
123247783: ephrin-A3 isoform X1 [K05462]
123254950: ephrin-A2-like [K05462]
123249803: ATP-dependent translocase ABCB1-like [K05658; EC 7.6.2.2]
ABCB1 (123250443): ATP-dependent translocase ABCB1 [K05658; EC 7.6.2.2]
ABCC1 (123249404): multidrug resistance-associated protein 1 [K05665; EC 7.6.2.3]
PAK4 (123240041): serine/threonine-protein kinase PAK 4 [K05734; EC 2.7.11.1]
RDX (123241636): radixin [K05762]
PLCG2 (123237042): 1-phosphatidylinositol 4,5-bisphosphate phosphodiesterase gamma-2 [K05859; EC 3.1.4.11]
CDC25B (123234491): M-phase inducer phosphatase 2 [K05866; EC 3.1.3.48]
CDC25C (123233861): M-phase inducer phosphatase 3 [K05867; EC 3.1.3.48]
HDAC1 (123240434): histone deacetylase 1 [K06067; EC 3.5.1.98]
HDAC2 (123247757): histone deacetylase 2 [K06067; EC 3.5.1.98]
123256336: LOW QUALITY PROTEIN: histone deacetylase 1-like [K06067; EC 3.5.1.98]
TNC (123235395): tenascin [K06252]
TNR (123245229): tenascin-R [K06252]
TNN (123245903): tenascin-N [K06252]
TNXB (123246360): tenascin-X [K06252]
CD44 (123252563): CD44 antigen [K06256]
SHC1 (123244440): SHC-transforming protein 1 isoform X1 [K06279]
ITGA5 (123248944): integrin alpha-5 [K06484]
ITGB3 (123246193): integrin beta-3 [K06493]
ABL1 (123237223): tyrosine-protein kinase ABL1 isoform X1 [K06619; EC 2.7.10.2]
E2F3 (123240067): transcription factor E2F3 [K06620]
CDKN1B (123248489): cyclin-dependent kinase inhibitor 1B [K06624]
CDKN1A (123243800): cyclin-dependent kinase inhibitor 1 [K06625]
CCNE1 (123235321): G1/S-specific cyclin-E1 [K06626]
CCNE2 (123240740): G1/S-specific cyclin-E2 [K06626]
123246605: G1/S-specific cyclin-E1 [K06626]
123251985: G1/S-specific cyclin-E1 [K06626]
MDM2 (123248749): E3 ubiquitin-protein ligase Mdm2 isoform X1 [K06643; EC 2.3.2.27]
123251829: LOW QUALITY PROTEIN: E3 ubiquitin-protein ligase Mdm2-like [K06643; EC 2.3.2.27]
CDC25A (123230824): M-phase inducer phosphatase 1 isoform X1 [K06645; EC 3.1.3.48]
IRS2 (123242631): insulin receptor substrate 2 [K07187]
123253748: insulin receptor substrate 2 [K07187]
MTOR (123240305): serine/threonine-protein kinase mTOR [K07203; EC 2.7.11.1]
RPTOR (123247337): regulatory-associated protein of mTOR isoform X1 [K07204]
IKBKB (123233417): inhibitor of nuclear factor kappa-B kinase subunit beta [K07209; EC 2.7.11.10]
123234682: cytochrome P450 1B1 [K07410; EC 1.14.14.1]
123233554: 1,25-dihydroxyvitamin D(3) 24-hydroxylase, mitochondrial [K07436; EC 1.14.15.16]
VIM (123248571): vimentin [K07606]
KRAS (123248684): GTPase KRas isoform X1 [K07827]
123251828: GTPase KRas [K07827]
123232515: GTPase NRas-like [K07828]
NRAS (123247194): GTPase NRas [K07828]
MMP16 (123254921): matrix metalloproteinase-16 (membrane-inserted) [K07996; EC 3.4.24.-]
EZR (123243729): ezrin [K08007]
DDIT4 (123236427): DNA damage-inducible transcript 4 protein [K08270]
ST14 (123241294): suppressor of tumorigenicity 14 protein [K08670; EC 3.4.21.109]
HOXD10 (123242195): homrobox protein Hox-D10 [K09295]
ZEB1 (123250734): zinc finger E-box-binding homeobox 1 isoform X1 [K09299]
RASSF1 (123247685): ras association domain-containing protein 1 isoform X1 [K09850]
MDM4 (123243938): protein Mdm4 isoform X1 [K10127]
SERPINB5 (123253005): serpin B5 [K10139]
CCNG1 (123235559): cyclin-G1 [K10145]
TP63 (123242799): tumor protein p63 [K10149]
CCND2 (123250729): G1/S-specific cyclin-D2 [K10151]
TPM1 (123238060): tropomyosin alpha-1 chain isoform X1 [K10373]
UBE2I (123230920): SUMO-conjugating enzyme UBC9 [K10577]
BRCA1 (123245322): breast cancer type 1 susceptibility protein [K10605; EC 2.3.2.27]
HDAC4 (123246923): histone deacetylase 4 [K11406; EC 3.5.1.98]
HDAC5 (123247168): histone deacetylase 5 [K11406; EC 3.5.1.98]
SIRT1 (123234414): NAD-dependent protein deacetylase sirtuin-1 [K11411; EC 2.3.1.286]
EZH2 (123249372): histone-lysine N-methyltransferase EZH2 [K11430; EC 2.1.1.356]
123248750: polycomb group RING finger protein 4 [K11459]
DICER1 (123237583): endoribonuclease Dicer [K11592; EC 3.1.26.-]
PTGS2 (123244793): prostaglandin G/H synthase 2 [K11987; EC 1.14.99.1]
TRIM71 (123248468): E3 ubiquitin-protein ligase TRIM71 [K12035; EC 2.3.2.27]
MARCKS (123246570): myristoylated alanine-rich C-kinase substrate [K12561]
HNRNPK (123232160): heterogeneous nuclear ribonucleoprotein K isoform X1 [K12886]
TGFB2 (123247856): transforming growth factor beta-2 proprotein [K13376]
SLC7A1 (123241272): high affinity cationic amino acid transporter 1 [K13863]
BAK1 (123243961): bcl-2 homologous antagonist/killer [K14021]
SLC45A3 (123245968): solute carrier family 45 member 3 [K15379]
IRS1 (123242758): insulin receptor substrate 1 [K16172]
BCL2L11 (123236931): bcl-2-like protein 11 [K16341]
THBS1 (123237918): thrombospondin-1 [K16857]
PDCD4 (123238165): programmed cell death protein 4 [K16865]
TIMP3 (123249376): metalloproteinase inhibitor 3 [K16866]
SPRY2 (123239940): protein sprouty homolog 2 [K17383]
PDGFB (123250075): platelet-derived growth factor subunit B [K17386]
KIF23 (123236125): kinesin family member 23 [K17387]
CDCA5 (123252782): LOW QUALITY PROTEIN: sororin [K17390]
IGF2BP1 (123246178): insulin-like growth factor 2 mRNA-binding protein 1 [K17391]
DNMT3B (123233734): DNA (cytosine-5)-methyltransferase 3B [K17398; EC 2.1.1.37]
DNMT3A (123237095): DNA (cytosine-5)-methyltransferase 3A isoform X1 [K17398; EC 2.1.1.37]
123240182: LOW QUALITY PROTEIN: DNA (cytosine-5)-methyltransferase 3A-like [K17398; EC 2.1.1.37]
ZFPM2 (123255208): zinc finger protein ZFPM2 [K17442]
SHC4 (123234105): SHC-transforming protein 4 [K17449]
E2F1 (123235468): transcription factor E2F1 [K17454]
BMF (123235974): Bcl-2-modifying factor [K17460]
RECK (123235066): reversion-inducing-cysteine-rich protein with kazal motifs [K17461]
PRKCE (123236843): protein kinase C epsilon type [K18050; EC 2.7.11.13]
PRKCB (123231861): protein kinase C beta type isoform X1 [K19662; EC 2.7.11.13]
123254168: protein kinase C gamma type-like [K19663; EC 2.7.11.13]
123255143: protein kinase C gamma type-like [K19663; EC 2.7.11.13]
NOTCH2 (123244202): Notch 2 [K20994]
NOTCH4 (123245175): Notch 4 [K20996]
FSCN1 (123231165): fascin 1 [K23551]
ZEB2 (123242272): zinc finger homeobox protein 2 [K23560]
SOX4 (123231823): transcription factor SOX4 (SOX group C) [K23581]
FOXP1 (123235392): forkhead box protein P1 [K23582]
